A KEGG organism pathway
Organism: Laribacter hongkongensis (Prokaryotes > Bacteria > Betaproteobacteria > Laribacter)
Projected from a reference pathway through KEGG orthologs, so not all of it need apply to this organism.
Only part of this genome's gene assignments is listed here.

Reaction sequence 1:
Step 1: L-Serine => O-Acetyl-L-serine. L-Serine + Acetyl-CoA <=> O-Acetyl-L-serine + CoA (R00586, EC 2.3.1.30). Catalysed by serine O-acetyltransferase: cysE (LHK_00103).
Step 2: O-Acetyl-L-serine + Hydrogen sulfide => L-Cysteine. O-Acetyl-L-serine + Hydrogen sulfide <=> L-Cysteine + Acetate (R00897, EC 2.5.1.47). Catalysed by cysteine synthase: LHK_00971.

Reaction sequence 2 (genes listed for only part of it):
Step 1: S,S-Dimethyl-beta-propiothetin => 3-(Methylthio)propanoate. Reaction R10333.
Step 2: 3-(Methylthio)propanoate => 3-(Methylthio)propanoyl-CoA. ATP + 3-(Methylthio)propanoate + CoA <=> AMP + Diphosphate + 3-(Methylthio)propanoyl-CoA (R10820, EC 6.2.1.44). Catalysed by 3-(methylthio)propionyl---CoA ligase: LHK_02140.
Step 3: 3-(Methylthio)propanoyl-CoA => 3-(Methylthio)acryloyl-CoA. 3-(Methylthio)propanoyl-CoA + Acceptor <=> 3-(Methylthio)acryloyl-CoA + Reduced acceptor (R11130, EC 1.3.99.41). Catalysed by 3-(methylsulfanyl)propanoyl-CoA dehydrogenase: LHK_02264, LHK_02910.
Step 4: 3-(Methylthio)acryloyl-CoA => Methanethiol + Acetaldehyde. Reaction R10936.

Further reactions:
* Sulfate <=> Adenylyl sulfate. ATP + Sulfate <=> Diphosphate + Adenylyl sulfate (R00529, EC 2.7.7.4). Catalysed by sulfate adenylyltransferase subunit 1: cysN (LHK_01695); sulfate adenylyltransferase subunit 2: LHK_01694.
* 3'-Phosphoadenylyl sulfate => Sulfite. Thioredoxin + 3'-Phosphoadenylyl sulfate <=> Thioredoxin disulfide + Sulfite + Adenosine 3',5'-bisphosphate (R02021, EC 1.8.4.8). Catalysed by phosphoadenosine phosphosulfate reductase: cysH (LHK_00609).
* Sulfite <=> Hydrogen sulfide. Hydrogen sulfide + 3 NADP+ + 3 H2O <=> Sulfite + 3 NADPH + 3 H+ (R00858, EC 1.8.1.2). Catalysed by sulfite reductase (NADPH) hemoprotein beta-component: cysI (LHK_00610).
* Thiosulfate => Tetrathionate. 2 Thiosulfate + 2 Ferricytochrome c <=> Tetrathionate + 2 Ferrocytochrome c (R00029, EC 1.8.2.2). Catalysed by thiosulfate dehydrogenase: LHK_00203.
* O-Succinyl-L-homoserine + Hydrogen sulfide => Succinate + L-Homocysteine. O-Succinyl-L-homoserine + Hydrogen sulfide <=> L-Homocysteine + Succinate (R01288, EC 2.5.1.-). Catalysed by O-succinylhomoserine sulfhydrylase: metZ (LHK_02110).
* Dimethyl sulfoxide => Dimethyl sulfide. Dimethyl sulfide + Menaquinone + H2O <=> Dimethyl sulfoxide + Menaquinol (R09501, EC 1.8.5.3). Catalysed by anaerobic dimethyl sulfoxide reductase subunit A: dmsA (LHK_02496); anaerobic dimethyl sulfoxide reductase subunit B: dmsB (LHK_02497); anaerobic dimethyl sulfoxide reductase subunit C: dmsC (LHK_02498).
* Thiosulfate => Sulfite. Thiosulfate + Cyanide ion <=> Sulfite + Thiocyanate (R01931, EC 2.8.1.1). Catalysed by thiosulfate/3-mercaptopyruvate sulfurtransferase: LHK_00072; thiosulfate sulfurtransferase: LHK_00137, LHK_02214.
* Tetrathionate => Thiosulfate. Tetrathionate + 2 e- <=> 2 Thiosulfate (R10150). Catalysed by tetrathionate reductase subunit A: LHK_01476; tetrathionate reductase subunit B: LHK_01478; tetrathionate reductase subunit C: LHK_01477.
* L-Homoserine => O-Succinyl-L-homoserine. Succinyl-CoA + L-Homoserine <=> CoA + O-Succinyl-L-homoserine (R01777, EC 2.3.1.46). Catalysed by homoserine O-acetyltransferase/O-succinyltransferase: metX (LHK_02961).

Other genes on the map:
* LHK_03162: ABC-type sulfate/molybdate transport systems, ATPase component [K02045; EC 7.3.2.3]
* LHK_03159: sulphate transport system permease protein 2:sulfate ABC transporter, permease protein CysT [K02046]
* LHK_03161: Sulfate ABC transporter, inner membrane subunit CysW [K02047]
* cysP (LHK_03158): CysP [K02048]
* LHK_01075: thiosulphate-binding protein [K23163]

The pathway described above: Sulfur metabolism - Laribacter hongkongensis
KEGG pathway lhk00920
Class: Metabolism > Energy metabolism

Sulfur is an essential element for life and the metabolism of organic sulfur compounds plays an important role in the global sulfur cycle. Sulfur occurs in various oxidation states ranging from +6 in sulfate to -2 in sulfide (H2S). Sulfate reduction can occur in both an energy consuming assimilatory pathway and an energy producing dissimilatory pathway. The assimilatory pathway, which is found in a wide range of organisms, produces reduced sulfur compounds for the biosynthesis of S-containing amino acids and does not lead to direct excretion of sulfide. In the dissimilatory pathway, which is restricted to obligatory anaerobic bacterial and archaeal lineages, sulfate (or sulfur) is the terminal electron acceptor of the respiratory chain producing large quantities of inorganic sulfide. Both pathways start from the activation of sulfate by reaction with ATP to form adenylyl sulfate (APS). In the assimilatory pathway APS is converted to 3'-phosphoadenylyl sulfate (PAPS) and then reduced to sulfite, and sulfite is further reduced to sulfide by the assimilatory sulfite reductase. In the dissimilatory pathway APS is directly reduced to sulfite, and sulfite is further reduced to sulfide by the dissimilatory sulfite reductase. The capacity for oxidation of sulfur is quite widespread among bacteria and archaea, comprising phototrophs and chemolithoautotrophs. The SOX (sulfur-oxidation) system is a well-known sulfur oxidation pathway and is found in both photosynthetic and non-photosynthetic sulfur-oxidizing bacteria. Green sulfur bacteria and purple sulfur bacteria carry out anoxygenic photosynthesis with reduced sulfur compounds such as sulfide and elemental sulfur, as well as thiosulfate (in some species with the SOX system), as the electron donor for photoautotrophic growth. In some chemolithoautotrophic sulfur oxidizers (such as Thiobacillus denitrificans), it has been suggested that dissimilatory sulfur reduction enzymes operate in the reverse direction, forming a sulfur oxidation pathway from sulfite to APS and then to sulfate.

Modules complete in this genome:
* Cysteine biosynthesis, serine => cysteine (M00021)
